EMBL GEMs Bacillus weihaiensis Alg07: Pyrimidine catabolism
Organism: Bacillus weihaiensis Alg07
3 reactions and 2 genes.
The model file names no subsystems; reactions are grouped by the subsystem or pathway that their identifiers have in BiGG, VMH, KEGG or MetaCyc, so a group may be only a fragment of its pathway.

1. Dihydropyrimidinase (5,6-dihydrouracil), EC 3.5.2.2
   5,6-dihydrouracil + H2O → H+ + N-Carbamoyl-beta-alanine  (cytosol)

2. B-ureidopropionase, EC 3.5.1.6
   2 H+ + H2O + N-Carbamoyl-beta-alanine → Beta-Alanine + CO2 + Ammonium  (cytosol)
   Genes: WP_072581105.1

3. Dihydrouracil dehydrogenase (NADP), EC 1.3.1.2
   5,6-dihydrouracil + Nicotinamide adenine dinucleotide phosphate ⇌ H+ + Nicotinamide adenine dinucleotide phosphate - reduced + Uracil  (cytosol)
   Genes: WP_072581112.1